model_violacein_o2 (27410/group-assignment-2021-group_1_vibrio_natriegens_2021): Aromatic Compound degradation
Organism: Vibrio natriegens NBRC 15636 = ATCC 14048 = DSM 759
3 reactions and 1 gene.
The model file names no subsystems; reactions are grouped by the subsystem or pathway that their identifiers have in BiGG, VMH, KEGG or MetaCyc, so a group may be only a fragment of its pathway.

1. Benzyl alcohol dehydrogenase, EC 1.1.1.90
   NAD+ + Benzyl alcohol <=> H+ + NADH + Benzaldehyde  (cytosol)
   Genes: WP_020334104.1

2. Benzaldehyde dehydrogenase, EC 1.2.1.29
   H2O + NAD+ + Benzaldehyde => 2 H+ + NADH + Benzoate  (cytosol)

3. P-cresol methylhydroxylase (membrane bound, enzyme)
   H2O + P-Cresol + 2 Periplasmic cytochromes c type oxidized => 2 H+ + 4-Hydroxy-benzyl alcohol + 2 Periplasmic cytochromes c type - reduced  (periplasm)